Lipid metabolism > sphingolipid metabolism > complex sphingolipid biosynthesis > sphingolipid fatty acid 2-hydroxylase *(FAH)
Solanum tuberosum, MapMan bin assignment (Mercator4 v7, UniTato)

Identifier: 5.3.3.2
Parent bin: Lipid metabolism > sphingolipid metabolism > complex sphingolipid biosynthesis

Genes assigned to this bin (3):
- Soltu.DM.02G003020
- Soltu.DM.02G003030
- Soltu.DM.02G013060
